L-histidine degradation into L-glutamate in Streptomyces diacarni

Class: Amino-acid degradation. Proteins placed by automatic annotation (unreviewed entries).

Sub-pathway: N-formimidoyl-L-glutamate from L-histidine
Step 1 of 3: histidine ammonia-lyase (EC 4.3.1.3). Genes: hutH (DTL70_19615, A0A367ES22)
  L-histidine = trans-urocanate + NH4(+) [RHEA:21232]
Step 2 of 3: urocanate hydratase (EC 4.2.1.49). Genes: hutU (DTL70_26925, A0A367EJT1)
  4-imidazolone-5-propanoate = trans-urocanate + H2O [RHEA:13101]
Step 3 of 3: imidazolonepropionase (EC 3.5.2.7). Genes: hutI (DTL70_26940, A0A367EIF9)
  4-imidazolone-5-propanoate + H2O = N-formimidoyl-L-glutamate [RHEA:23660]
